Lipid metabolism > glycerolipid biosynthesis > phosphatidylethanolamine > mitochondrial phosphatidylserine decarboxylation pathway > phosphatidylserine-transfer-dependent route > UPS2-Mdm35 phospholipid transfer complex > component Mdm35
Lactuca sativa, MapMan bin assignment (PLAZA 5.0)

Identifier: 5.2.4.3.1.1.2
Parent bin: Lipid metabolism > glycerolipid biosynthesis > phosphatidylethanolamine > mitochondrial phosphatidylserine decarboxylation pathway > phosphatidylserine-transfer-dependent route > UPS2-Mdm35 phospholipid transfer complex

Genes assigned to this bin (1):
- Lsat_1_v5_gn_5_78660
